EMBL GEMs Pasteurella skyensis DSM 24204: Folate Metabolism
Organism: Pasteurella skyensis DSM 24204
10 reactions and 8 genes.
The model file names no subsystems; reactions are grouped by the subsystem or pathway that their identifiers have in BiGG, VMH, KEGG or MetaCyc, so a group may be only a fragment of its pathway.

1. Dihydrofolate reductase (DHFOR2)
   7,8-Dihydrofolate + NADP+ ⇌ NADPH + Folate  (cytosol)
   Genes: A6B44_RS03225 [WP_090921345_1]

2. Glycolaldehyde dehydrogenase (GCALDD), EC 1.2.1.21
   Glycolaldehyde + H2O + NAD+ → Glycolate + 2 H+ + NADH  (cytosol)
   Genes: A6B44_RS04730 [WP_090920976_1]

3. 2-amino-4-hydroxy-6-hydroxymethyldihydropteridine diphosphokinase (HPPK)
   ATP + 2 Amino 4 hydroxy 6 hydroxymethyl 7 8 dihydropteridine → AMP + H+ + 2 Amino 4 hydroxy 6 hydroxymethyl 7 8 dihydropteridine diphosphate  (cytosol)

4. Dihydropteroate synthase (FOLD3), EC 2.5.1.15
   4-Aminobenzoate + 2 Amino 4 hydroxy 6 hydroxymethyl 7 8 dihydropteridine diphosphate → Dihydropteroate + Diphosphate  (cytosol)
   Genes: folP [WP_090920442_1]

5. Methylenetetrahydrofolate dehydrogenase (NADP) (MTHFD), EC 1.5.1.5
   5,10-Methylenetetrahydrofolate + NADP+ ⇌ 5,10-Methenyltetrahydrofolate + NADPH  (cytosol)
   Genes: folD [WP_090921662_1]

6. Methenyltetrahydrofolate cyclohydrolase (MTHFC), EC 3.5.4.9
   H2O + 5,10-Methenyltetrahydrofolate ⇌ 10-Formyltetrahydrofolate + H+  (cytosol)
   Genes: folD [WP_090921662_1]

7. Formyltetrahydrofolate deformylase (FTHFD), EC 3.5.1.10
   10-Formyltetrahydrofolate + H2O → Formate + H+ + 5,6,7,8-Tetrahydrofolate  (cytosol)
   Genes: purU [WP_090923093_1]

8. Tetrahydrofolate aminomethyltransferase (THFAT), EC 2.1.2.10
   H2O + 5,10-Methenyltetrahydrofolate → 5-Formyltetrahydrofolate + H+  (cytosol)
   Genes: glyA [WP_090923411_1]

9. Aminomethyltransferase (FOMETRi), EC 2.1.2.10
   5-Formyltetrahydrofolate + H+ → H2O + 5,10-Methenyltetrahydrofolate  (cytosol)
   Genes: WP_090923267.1

10. 5 10 methylenetetrahydrofolatereductase  NADPH (MTHFR3), EC 1.5.1.20
   2 H+ + 5,10-Methylenetetrahydrofolate + NADPH → 5-Methyltetrahydrofolate + NADP+  (cytosol)
   Genes: A6B44_RS10025 [WP_090921377_1]